# beta-Alanine metabolism - Symphalangus syndactylus (siamang)
KEGG pathway ssyn00410
Organism: Symphalangus syndactylus (siamang) (Eukaryotes > Animals > Mammals > Primates)
Derived from the reference map by orthology, which does not show that the pathway is active here.
Class: Metabolism > Metabolism of other amino acids

## Pyrimidine degradation, uracil => beta-alanine, thymine => 3-aminoisobutanoate (module M00046, complete in this genome)
(1) Uracil <=> 5,6-Dihydrouracil. 5,6-Dihydrouracil + NADP+ <=> Uracil + NADPH + H+ (R00978, EC 1.3.1.2). Catalysed by dihydropyrimidine dehydrogenase (NADP+): DPYD (134733734).
(2) 5,6-Dihydrouracil <=> 3-Ureidopropionate. 5,6-Dihydrouracil + H2O <=> 3-Ureidopropionate (R02269, EC 3.5.2.2). Catalysed by dihydropyrimidinase: DPYS (129485854).
(3) 3-Ureidopropionate <=> beta-Alanine. 3-Ureidopropionate + H2O <=> beta-Alanine + CO2 + Ammonia (R00905, EC 3.5.1.6). Catalysed by beta-ureidopropionase: UPB1 (129467681).
(4) New starting compound: Thymine => (R)-5,6-Dihydrothymine. (R)-5,6-Dihydrothymine + NADP+ <=> Thymine + NADPH + H+ (R01415, EC 1.3.1.2). Catalysed by dihydropyrimidine dehydrogenase (NADP+): DPYD.
(5) (R)-5,6-Dihydrothymine => (R)-3-Ureidoisobutyrate. (R)-5,6-Dihydrothymine + H2O <=> (R)-3-Ureidoisobutyrate (R03055, EC 3.5.2.2). Catalysed by dihydropyrimidinase: DPYS.
(6) (R)-3-Ureidoisobutyrate => (R)-3-Amino-2-methylpropanoate. (R)-3-Ureidoisobutyrate + H2O <=> (R)-3-Amino-2-methylpropanoate + CO2 + Ammonia (R04666, EC 3.5.1.6). Catalysed by beta-ureidopropionase: UPB1.

## Malonate semialdehyde pathway, propanoyl-CoA => acetyl-CoA (module M00013, partly present)
(1) Propanoyl-CoA <=> Propenoyl-CoA. Electron-transferring flavoprotein + Propanoyl-CoA <=> Reduced electron-transferring flavoprotein + Propenoyl-CoA (R04432, EC 1.3.8.1). Catalysed by butyryl-CoA dehydrogenase: ACADS (129460132). Alternatively: Propanoyl-CoA + Oxygen <=> Propenoyl-CoA + Hydrogen peroxide (R12356, EC 1.3.3.6). Catalysed by acyl-CoA oxidase: ACOX1 (129462270), ACOX3 (129464487).
(2) Propenoyl-CoA <=> 3-Hydroxypropionyl-CoA. 3-Hydroxypropionyl-CoA <=> Propenoyl-CoA + H2O (R03045, EC 4.2.1.17). Catalysed by enoyl-CoA hydratase: ECHS1 (129464005); enoyl-CoA hydratase / 3-hydroxyacyl-CoA dehydrogenase / 3,2-trans-enoyl-CoA isomerase: EHHADH (134733161); enoyl-CoA hydratase / long-chain 3-hydroxyacyl-CoA dehydrogenase: HADHA (129467997), 129483408.
(3) 3-Hydroxypropionyl-CoA <=> 3-Hydroxypropanoate. 3-Hydroxypropanoate + CoA <=> 3-Hydroxypropionyl-CoA + H2O (R03158, EC 3.1.2.4). Catalysed by 3-hydroxyisobutyryl-CoA hydrolase: HIBCH (129488174).
(4) 3-Hydroxypropanoate <=> 3-Oxopropanoate. Reaction R01608. No gene is listed for this step.
(5) 3-Oxopropanoate => Acetyl-CoA. 3-Oxopropanoate + CoA + NAD+ <=> Acetyl-CoA + CO2 + NADH + H+ (R00705, EC 1.2.1.18, 1.2.1.27). Catalysed by malonate-semialdehyde dehydrogenase (acetylating) / methylmalonate-semialdehyde dehydrogenase: ALDH6A1 (129487669). Alternatively: 3-Oxopropanoate + CoA + NADP+ <=> Acetyl-CoA + CO2 + NADPH + H+ (R00706, EC 1.2.1.18). Catalysed by malonate-semialdehyde dehydrogenase (acetylating) / methylmalonate-semialdehyde dehydrogenase: ALDH6A1.

## Further reactions
- beta-Alanine <=> 3-Oxopropanoate. beta-Alanine + 2-Oxoglutarate <=> 3-Oxopropanoate + L-Glutamate (R00908, EC 2.6.1.19). Catalysed by 4-aminobutyrate aminotransferase / (S)-3-amino-2-methylpropionate transaminase: ABAT (129461844).
- beta-Alanine <=> beta-Alanyl-L-lysine. ATP + L-Lysine + beta-Alanine <=> ADP + Orthophosphate + beta-Alanyl-L-lysine (R00910, EC 6.3.2.11). Catalysed by carnosine synthase: CARNS1 (129478259).
- beta-Alanine => beta-Alanyl-L-arginine. ATP + L-Arginine + beta-Alanine <=> ADP + Orthophosphate + beta-Alanyl-L-arginine (R00912, EC 6.3.2.11). Catalysed by carnosine synthase: CARNS1.
- beta-Alanine => Carnosine. ATP + L-Histidine + beta-Alanine <=> ADP + Orthophosphate + Carnosine (R01164, EC 6.3.2.11). Catalysed by carnosine synthase: CARNS1.
- Carnosine => beta-Alanine + L-Histidine. Carnosine + H2O <=> beta-Alanine + L-Histidine (R01166, EC 3.4.13.18, 3.4.13.20). Catalysed by beta-Ala-His dipeptidase: CNDP1 (129491802); cytosolic nonspecific dipeptidase: CNDP2 (129491816).
- beta-Alanine => beta-Alanyl-N(pi)-methyl-L-histidine. ATP + N(pi)-Methyl-L-histidine + beta-Alanine <=> ADP + Orthophosphate + beta-Alanyl-N(pi)-methyl-L-histidine (R03286, EC 6.3.2.11). Catalysed by carnosine synthase: CARNS1.
- beta-Alanyl-N(pi)-methyl-L-histidine => beta-Alanine. beta-Alanyl-N(pi)-methyl-L-histidine + H2O <=> beta-Alanine + N(pi)-Methyl-L-histidine (R03288, EC 3.4.13.20). Catalysed by beta-Ala-His dipeptidase: CNDP1.
- L-Aspartate => beta-Alanine. L-Aspartate <=> beta-Alanine + CO2 (R00489, EC 4.1.1.11, 4.1.1.15). Catalysed by glutamate decarboxylase: GAD2 (129480745), GAD1 (129488033); sulfinoalanine decarboxylase / aspartate 1-decarboxylase: CSAD (129465391), GADL1 (129485790).
- Malonyl-CoA => Acetyl-CoA. Malonyl-CoA <=> Acetyl-CoA + CO2 (R00233, EC 4.1.1.9). Catalysed by malonyl-CoA decarboxylase: MLYCD (129493485).
- 3-Aminopropanal => beta-Alanine. 3-Aminopropanal + NAD+ + H2O <=> beta-Alanine + NADH + H+ (R00904, EC 1.2.1.3, 1.2.1.5). Catalysed by aldehyde dehydrogenase (NAD+): ALDH2 (129460614), ALDH3A2 (129462227), ALDH1B1 (129490141); aldehyde dehydrogenase (NAD(P)+): ALDH3A1 (129462866), ALDH3B1 (129478663), ALDH3B2 (129478708); aldehyde dehydrogenase family 9 member A1: ALDH9A1 (134733979); aldehyde dehydrogenase family 7 member A1: ALDH7A1 (129493236).
- 4-Aminobutyraldehyde => 4-Aminobutanoate. 4-Aminobutyraldehyde + NAD+ + H2O <=> 4-Aminobutanoate + NADH + H+ (R02549, EC 1.2.1.3). Catalysed by aldehyde dehydrogenase (NAD+): ALDH2, ALDH3A2, ALDH1B1; aldehyde dehydrogenase family 9 member A1: ALDH9A1; aldehyde dehydrogenase family 7 member A1: ALDH7A1.
- 1,3-Diaminopropane => 3-Aminopropanal. 1,3-Diaminopropane + Oxygen + H2O <=> 3-Aminopropanal + Ammonia + Hydrogen peroxide (R03139, EC 1.4.3.21). Catalysed by primary-amine oxidase: AOC3 (129469380), AOC2 (129469381), 129469654.

## Modules complete in this genome
- Pyrimidine degradation, uracil => beta-alanine, thymine => 3-aminoisobutanoate (M00046)
